Organism: Cenchrus purpureus
Source: MapMan bin assignment (PLAZA 5.0)

Genes assigned to this bin (2):
- GWHGAORA052718
- GWHGAORA028420

MapMan bin: External stimuli response > virus > tobamovirus multiplication > replication host factor (TOM2A)
Identifier: 26.11.2.2
Parent bin: External stimuli response > virus > tobamovirus multiplication
